Organism: Acanthaster planci. Proteins placed by automatic annotation (unreviewed entries).

Sub-pathway: IMP from AMP
Step 1 of 1: AMP deaminase (EC 3.5.4.6). Genes: LOC110988354 (A0A8B7ZPX4)
  AMP + H2O + H(+) = IMP + NH4(+) [RHEA:14777]

Sub-pathway: IMP from hypoxanthine
Step 1 of 1: hypoxanthine phosphoribosyltransferase (EC 2.4.2.8). Genes: LOC110973469 (A0A8B7XIQ9)
  IMP + diphosphate = hypoxanthine + 5-phospho-alpha-D-ribose 1-diphosphate [RHEA:17973]

Pathway: IMP biosynthesis via salvage pathway (purine metabolism) in Acanthaster planci.
